Organism: Chenopodium quinoa
Source: MapMan bin assignment (MapMan store resource 546)

Genes assigned to this bin (4):
aur62035568-ra aur62006060-ra aur62003607-ra aur62017918-ra

MapMan bin: Chromatin organisation > post-translational histone modification > histone methylation > lysine methylation > class-IV histone methyltransferase (ATXR5/6)
Identifier: 12.3.1.1.5
Parent bin: Chromatin organisation > post-translational histone modification > histone methylation > lysine methylation
